MapMan bin: Photosynthesis > photophosphorylation > chlororespiration > NADH dehydrogenase-like (NDH) complex > subcomplex A > component NdhK
Species: Aegilops tauschii
Database: MapMan bin assignment (PLAZA 5.0)
Identifier: 1.1.8.1.2.4
Parent bin: Photosynthesis > photophosphorylation > chlororespiration > NADH dehydrogenase-like (NDH) complex > subcomplex A

Genes assigned to this bin (4):
- AET1Gv20469100
- AET2Gv21209800
- AET1Gv20347200
- AET7Gv20892800
